Organism: Thermophilibacter immobilis LZLJ-2, genome GCF_015277515.1 (Actinomycetota); 1 of 6 orthologous groups of one pathway present.

- RnfB, Na+-translocating ferredoxin:NAD+ oxidoreductase RNF, RnfB subunit (COG2878; EC 7.2.1.2): INP52_RS07055 (WP_194370340.1, 363 aa)
Not found in this genome: RnfA (COG4657), RnfC (COG4656), RnfD (COG4658), RnfE (COG4660), RnfG (COG4659)

Pathway or system: Na+-translocating Fd:NADH oxidoreductase.
